Organism: Hufsiella ginkgonis. Proteins placed by automatic annotation (unreviewed entries).

Sub-pathway: FAD from FMN
Step 1 of 1: FAD synthase (EC 2.7.7.2); riboflavin kinase (EC 2.7.1.26). Genes: GS398_17735 (A0A7K1Y241)
  FMN + ATP + H(+) = FAD + diphosphate [RHEA:17237]
  riboflavin + ATP = FMN + ADP + H(+) [RHEA:14357]

Pathway: FAD biosynthesis (cofactor biosynthesis) in Hufsiella ginkgonis.
